A KEGG organism pathway
Organism: Planococcus halotolerans (Prokaryotes > Bacteria > Bacilli > Planococcus)
Genes are placed on KEGG's reference pathway by orthology. The organism may not use every step.
Only part of this genome's gene assignments is listed here.

## Genes
  DNR44_011470: dihydrofolate reductase [K00287; EC 1.5.1.3]
  DNR44_011465: thymidylate synthase [K00560; EC 2.1.1.45]
  DNR44_007660: aminotransferase class I/II-fold pyridoxal phosphate-dependent enzyme [K00600; EC 2.1.2.1]
  DNR44_012930: 5-formyltetrahydrofolate cyclo-ligase [K01934; EC 6.3.3.2]

This pathway is Folate transport and metabolism - Planococcus halotolerans.
KEGG pathway play04981
Class: Organismal Systems > Digestive system
